EMBL GEMs Martelella mediterranea DSM 17316 MACL11: Fatty acid activation
Organism: Martelella mediterranea DSM 17316 MACL11
6 reactions and 4 genes.
The model file names no subsystems; reactions are grouped by the subsystem or pathway that their identifiers have in BiGG, VMH, KEGG or MetaCyc, so a group may be only a fragment of its pathway.

- ATP + CoA + Hexadecanoate (n-C16:0) => AMP + Palmitoyl-CoA (n-C16:0CoA) + Diphosphate in the cytosol. Fatty acid  CoA ligase  hexadecanoate (EC 6.2.1.3), encoded by WP_018063383.1 or WP_018063936.1 or WP_018065415.1 or WP_018067017.1.
- ATP + CoA + Hexadecenoate (n-C16:1) => AMP + Hexadecenoyl-CoA (n-C16:1CoA) + Diphosphate in the cytosol. Fatty acid  CoA ligase  hexadecenoate, encoded by WP_018063383.1 or WP_018063936.1 or WP_018065415.1 or WP_018067017.1.
- ATP + CoA + Octadecanoate (n-C18:0) => AMP + Diphosphate + Stearoyl-CoA (n-C18:0CoA) in the cytosol. Fatty acid  CoA ligase  octadecanoate (EC 6.2.1.3), encoded by WP_018067017.1.
- ATP + CoA + Octadecenoate (n-C18:1) => AMP + Octadecenoyl-CoA (n-C18:1CoA) + Diphosphate in the cytosol. Fatty acid  CoA ligase  octadecenoate, encoded by WP_018063383.1 or WP_018063936.1 or WP_018065415.1 or WP_018067017.1.
- ATP + CoA + Arachidic acid => AMP + Diphosphate + Arachidyl coenzyme A in the cytosol. Fatty-acid--CoA ligase, encoded by WP_018067017.1.
- ATP + CoA + Octanoate (n-C8:0) => AMP + Octanoyl-CoA (n-C8:0CoA) + Diphosphate in the cytosol. Fatty-acid--CoA ligase (octanoate) (EC 6.2.1.3), encoded by WP_018067017.1.